One subsystem of EMBL GEMs Desulfurobacterium thermolithotrophum DSM 11699, a genome-scale metabolic model of Desulfurobacterium thermolithotrophum DSM 11699: 9 reactions and 9 genes.
The model file names no subsystems; reactions are grouped by the subsystem or pathway that their identifiers have in BiGG, VMH, KEGG or MetaCyc, so a group may be only a fragment of its pathway.

1. Histidinol-phosphatase, EC 3.1.3.15
   H2O + L-Histidinol phosphate -> L-Histidinol + Phosphate  (cytosol)

2. Histidinol dehydrogenase, EC 1.1.1.23
   H2O + L-Histidinol + 2 NAD+ -> 3 H+ + L-Histidine + 2 NADH  (cytosol)
   Genes: WP_013638311.1

3. Phosphoribosylpyrophosphate synthetase, EC 2.7.6.1
   ATP + Alpha-D-Ribose 5-phosphate <-> AMP + H+ + 5-Phospho-alpha-D-ribose 1-diphosphate  (cytosol)
   Genes: WP_013638504.1

4. ATP phosphoribosyltransferase, EC 2.4.2.17
   ATP + 5-Phospho-alpha-D-ribose 1-diphosphate -> Diphosphate + 1-(5-Phosphoribosyl)-ATP  (cytosol)
   Genes: WP_013637977.1

5. Phosphoribosyl-ATP pyrophosphatase, EC 3.6.1.31
   H2O + 1-(5-Phosphoribosyl)-ATP -> H+ + Diphosphate + 1-(5-Phosphoribosyl)-AMP  (cytosol)
   Genes: WP_013638691.1

6. Phosphoribosyl-AMP cyclohydrolase, EC 3.5.4.19
   H2O + 1-(5-Phosphoribosyl)-AMP -> 1-(5-Phosphoribosyl)-5-[(5-phosphoribosylamino)methylideneamino]imidazole-4-carboxamide  (cytosol)
   Genes: WP_013638691.1 or WP_013638692.1

7. 1-(5-phosphoribosyl)-5-[(5-phosphoribosylamino)methylideneamino)imidazole-4-carboxamide isomerase, EC 5.3.1.16
   1-(5-Phosphoribosyl)-5-[(5-phosphoribosylamino)methylideneamino]imidazole-4-carboxamide <-> 5-[(5-phospho-1-deoxyribulos-1-ylamino)methylideneamino]-1-(5-phosphoribosyl)imidazole-4-carboxamide  (cytosol)
   Genes: WP_013637646.1

8. Imidazole-glycerol-3-phosphate synthase, EC 4.1.3.-
   L-Glutamine + 5-[(5-phospho-1-deoxyribulos-1-ylamino)methylideneamino]-1-(5-phosphoribosyl)imidazole-4-carboxamide -> 5-Amino-1-(5-Phospho-D-ribosyl)imidazole-4-carboxamide + D-erythro-1-(Imidazol-4-yl)glycerol 3-phosphate + L-Glutamate + H+  (cytosol)
   Genes: WP_013638407.1 and WP_013639052.1

9. Imidazoleglycerol-phosphate dehydratase, EC 4.2.1.19
   D-erythro-1-(Imidazol-4-yl)glycerol 3-phosphate -> H2O + 3-(Imidazol-4-yl)-2-oxopropyl phosphate  (cytosol)
   Genes: WP_041737927.1

Subsystem: Histidine metabolism